One subsystem of Chlorella Ohadii GEM (fayazsoleymani/c_ohadii_GEM), a genome-scale metabolic model of Chlorella ohadii: 8 reactions and 12 genes.

1. acetyl-CoA carboxylase;biotin carboxylase;acetyl/propionyl-coa carboxylase alpha chain;acetyl-CoA carboxyltransferase;acetyl CoA carboxytransferase;acetyl-CoA carboxytransferase, EC 2.1.3.15
   carboxybiotin-L-lysine-in-BCCP-dimers + acetyl-CoA → biotin-L-lysine-in-BCCP-dimers + malonyl-CoA  (chloroplast)
   Genes: KAI7838526.1

2. succinate semialdehyde reductase (NADPH)
   succinate semialdehyde + H+ + NADPH → NADP+ + 4-hydroxybutanoate  (chloroplast)
   Genes: KAI7841059.1

3. malonic semialdehyde reductase;malonate semialdehyde reductase;3-hydroxypropionate:NADP+ oxidoreductase, EC 1.1.1.298
   H+ + NADPH + 3-oxopropanoate → NADP+ + 3-hydroxypropanoate  (chloroplast)
   Genes: KAI7841898.1
   KEGG R09289

4. methylmalonyl-CoA mutase, EC 5.4.99.2
   succinyl-CoA → (R)-methylmalonyl-CoA  (mitochondrion)
   Genes: KAI7837599.1
   KEGG R00833

5. methylmalonyl-CoA epimerase;DL-methylmalonyl-CoA racemase;methylmalonyl CoA epimerase, EC 5.1.99.1
   (R)-methylmalonyl-CoA → (S)-methylmalonyl-CoA  (mitochondrion)
   Genes: KAI7838542.1
   KEGG R02765

6. propionyl CoA carboxylase;propionyl-CoA carboxylase_mitochondrion, EC 6.4.1.3
   ADP + (S)-methylmalonyl-CoA + H+ + phosphate → ATP + hydrogencarbonate + propanoyl-CoA  (mitochondrion)
   Genes: KAI7841351.1 and KAI7845174.1
   KEGG R01859

7. beta-carbonic anhydrase;carbonate dehydratase, EC 4.2.1.1
   CO2 + H2O → H+ + hydrogencarbonate  (cytoplasm)
   Genes: KAI7838875.1 or KAI7839446.1 or KAI7846013.1 or KAI7846014.1

8. biotin carboxylase, EC 6.3.4.14
   ATP + hydrogencarbonate + biotin-L-lysine-in-BCCP-dimers → phosphate + H+ + ADP + carboxybiotin-L-lysine-in-BCCP-dimers  (cytoplasm)
   Genes: KAI7841628.1
   KEGG R04385

Subsystem: 3-hydroxypropanoate/4-hydroxybutanate cycle